Pathway: Purine metabolism - Pusillibacter faecalis
KEGG pathway pfaa00230
Organism: Pusillibacter faecalis (Prokaryotes > Bacteria > Clostridia > Pusillibacter)
Projected from a reference pathway through KEGG orthologs, so not all of it need apply to this organism.
Class: Metabolism > Nucleotide metabolism

[De novo purine biosynthesis, PRPP + glutamine => IMP (module M00048, partly present)]
(1) 5-Phospho-alpha-D-ribose 1-diphosphate + L-Glutamine => 5-Phosphoribosylamine. 5-Phosphoribosylamine + Diphosphate + L-Glutamate <=> L-Glutamine + 5-Phospho-alpha-D-ribose 1-diphosphate + H2O (R01072, EC 2.4.2.14). Catalysed by amidophosphoribosyltransferase: MM59RIKEN_01990, purF (MM59RIKEN_13060).
(2) 5-Phosphoribosylamine => 5'-Phosphoribosylglycinamide. ATP + 5-Phosphoribosylamine + Glycine <=> ADP + Orthophosphate + 5'-Phosphoribosylglycinamide (R04144, EC 6.3.4.13). Catalysed by phosphoribosylamine---glycine ligase: purD (MM59RIKEN_02030).
(3) 5'-Phosphoribosylglycinamide => 5'-Phosphoribosyl-N-formylglycinamide. 10-Formyltetrahydrofolate + 5'-Phosphoribosylglycinamide <=> Tetrahydrofolate + 5'-Phosphoribosyl-N-formylglycinamide (R04325, EC 2.1.2.2). Catalysed by phosphoribosylglycinamide formyltransferase 1: PurN (MM59RIKEN_02010).
(4) 5'-Phosphoribosyl-N-formylglycinamide => 2-(Formamido)-N1-(5'-phosphoribosyl)acetamidine. ATP + 5'-Phosphoribosyl-N-formylglycinamide + L-Glutamine + H2O <=> ADP + Orthophosphate + 2-(Formamido)-N1-(5'-phosphoribosyl)acetamidine + L-Glutamate (R04463, EC 6.3.5.3). Catalysed by phosphoribosylformylglycinamidine synthase: purL (MM59RIKEN_02040).
(5) 2-(Formamido)-N1-(5'-phosphoribosyl)acetamidine => Aminoimidazole ribotide. ATP + 2-(Formamido)-N1-(5'-phosphoribosyl)acetamidine <=> ADP + Orthophosphate + Aminoimidazole ribotide (R04208, EC 6.3.3.1). Catalysed by phosphoribosylformylglycinamidine cyclo-ligase: purM (MM59RIKEN_02000).
(6) Aminoimidazole ribotide => 5-Carboxyamino-1-(5-phospho-D-ribosyl)imidazole. Reaction R07404. No gene is listed for this step.
(7) 5-Carboxyamino-1-(5-phospho-D-ribosyl)imidazole <=> 1-(5-Phospho-D-ribosyl)-5-amino-4-imidazolecarboxylate (R07405, EC 5.4.99.18). Catalysed by 5-(carboxyamino)imidazole ribonucleotide mutase: purE (MM59RIKEN_01970).
(8) 1-(5-Phospho-D-ribosyl)-5-amino-4-imidazolecarboxylate <=> 1-(5'-Phosphoribosyl)-5-amino-4-(N-succinocarboxamide)-imidazole. ATP + 1-(5-Phospho-D-ribosyl)-5-amino-4-imidazolecarboxylate + L-Aspartate <=> ADP + Orthophosphate + 1-(5'-Phosphoribosyl)-5-amino-4-(N-succinocarboxamide)-imidazole (R04591, EC 6.3.2.6). Catalysed by phosphoribosylaminoimidazole-succinocarboxamide synthase: MM59RIKEN_01980, purC (MM59RIKEN_13050).
(9) 1-(5'-Phosphoribosyl)-5-amino-4-(N-succinocarboxamide)-imidazole <=> 1-(5'-Phosphoribosyl)-5-amino-4-imidazolecarboxamide. 1-(5'-Phosphoribosyl)-5-amino-4-(N-succinocarboxamide)-imidazole <=> Fumarate + 1-(5'-Phosphoribosyl)-5-amino-4-imidazolecarboxamide (R04559, EC 4.3.2.2). Catalysed by adenylosuccinate lyase: MM59RIKEN_19100.
(10) 1-(5'-Phosphoribosyl)-5-amino-4-imidazolecarboxamide => 1-(5'-Phosphoribosyl)-5-formamido-4-imidazolecarboxamide. 10-Formyltetrahydrofolate + 1-(5'-Phosphoribosyl)-5-amino-4-imidazolecarboxamide <=> Tetrahydrofolate + 1-(5'-Phosphoribosyl)-5-formamido-4-imidazolecarboxamide (R04560, EC 2.1.2.3). Catalysed by phosphoribosylaminoimidazolecarboxamide formyltransferase / IMP cyclohydrolase: MM59RIKEN_02020.
(11) 1-(5'-Phosphoribosyl)-5-formamido-4-imidazolecarboxamide <=> IMP. IMP + H2O <=> 1-(5'-Phosphoribosyl)-5-formamido-4-imidazolecarboxamide (R01127, EC 3.5.4.10). Catalysed by phosphoribosylaminoimidazolecarboxamide formyltransferase / IMP cyclohydrolase: MM59RIKEN_02020; IMP cyclohydrolase: MM59RIKEN_09830.

[Guanine ribonucleotide biosynthesis, IMP => GDP,GTP (module M00050, partly present)]
(1) IMP => Xanthosine 5'-phosphate. IMP + NAD+ + H2O <=> Xanthosine 5'-phosphate + NADH + H+ (R01130, EC 1.1.1.205). Catalysed by IMP dehydrogenase: MM59RIKEN_02060.
(2) Xanthosine 5'-phosphate => GMP. ATP + Xanthosine 5'-phosphate + Ammonia <=> AMP + Diphosphate + GMP (R01230, EC 6.3.5.2). Catalysed by GMP synthase (glutamine-hydrolysing): guaA (MM59RIKEN_13420), guaA2 (MM59RIKEN_20230). Alternatively: ATP + Xanthosine 5'-phosphate + L-Glutamine + H2O <=> AMP + Diphosphate + GMP + L-Glutamate (R01231, EC 6.3.5.2). Catalysed by GMP synthase (glutamine-hydrolysing): guaA, guaA2.
(3) GMP <=> GDP. ATP + GMP <=> ADP + GDP (R00332, EC 2.7.4.8). Catalysed by guanylate kinase: gmk (MM59RIKEN_31130).
(4) GDP <=> GTP. Reaction R00330. No gene is listed for this step.

[Adenine ribonucleotide biosynthesis, IMP => ADP,ATP (module M00049, partly present)]
(1) IMP => N6-(1,2-Dicarboxyethyl)-AMP. GTP + IMP + L-Aspartate <=> GDP + Orthophosphate + N6-(1,2-Dicarboxyethyl)-AMP (R01135, EC 6.3.4.4). Catalysed by adenylosuccinate synthase: purA (MM59RIKEN_19110).
(2) N6-(1,2-Dicarboxyethyl)-AMP => AMP. N6-(1,2-Dicarboxyethyl)-AMP <=> Fumarate + AMP (R01083, EC 4.3.2.2). Catalysed by adenylosuccinate lyase: MM59RIKEN_19100.
(3) AMP <=> ADP. ATP + AMP <=> 2 ADP (R00127, EC 2.7.4.3). Catalysed by adenylate kinase: MM59RIKEN_09560.
(4) ADP <=> ATP. Reaction R00331. No gene is listed for this step.

[Guanine ribonucleotide degradation, GMP => Urate (module M00959, partly present)]
(1) GMP => Guanosine. Reaction R01227. No gene is listed for this step.
(2) Guanosine <=> Guanine. Guanosine + Orthophosphate <=> Guanine + alpha-D-Ribose 1-phosphate (R02147, EC 2.4.2.1). Catalysed by purine-nucleoside phosphorylase: pnp_2 (MM59RIKEN_17510); purine-nucleoside phosphorylase: deoD (MM59RIKEN_34100); purine-nucleoside/S-methyl-5'-thioadenosine phosphorylase / adenosine deaminase: MM59RIKEN_09310.
(3) Guanine => Xanthine. Guanine + H2O <=> Xanthine + Ammonia (R01676, EC 3.5.4.3). Catalysed by guanine deaminase: MM59RIKEN_13670.
(4) Xanthine => Urate. Xanthine + NAD+ + H2O <=> Urate + NADH + H+ (R02103, EC 1.17.1.4). Catalysed by xanthine dehydrogenase molybdenum-binding subunit: MM59RIKEN_02300; xanthine dehydrogenase FAD-binding subunit: MM59RIKEN_02290.

[Further reactions]
Adenosine => Inosine. Adenosine + H2O <=> Inosine + Ammonia (R01560, EC 3.5.4.4). Catalysed by purine-nucleoside/S-methyl-5'-thioadenosine phosphorylase / adenosine deaminase: MM59RIKEN_09310.
Inosine <=> Hypoxanthine. Inosine + Orthophosphate <=> Hypoxanthine + alpha-D-Ribose 1-phosphate (R01863, EC 2.4.2.1). Catalysed by purine-nucleoside phosphorylase: pnp_2; purine-nucleoside phosphorylase: deoD; purine-nucleoside/S-methyl-5'-thioadenosine phosphorylase / adenosine deaminase: MM59RIKEN_09310.
Hypoxanthine => Xanthine. Hypoxanthine + NAD+ + H2O <=> Xanthine + NADH + H+ (R01768, EC 1.17.1.4). Catalysed by xanthine dehydrogenase molybdenum-binding subunit: MM59RIKEN_02300; xanthine dehydrogenase FAD-binding subunit: MM59RIKEN_02290.
(S)-Allantoin <=> Allantoate. (S)-Allantoin + H2O <=> Allantoate (R02425, EC 3.5.2.5). Catalysed by allantoinase: allB (MM59RIKEN_29990).
D-Ribose 5-phosphate => 5-Phospho-alpha-D-ribose 1-diphosphate. ATP + D-Ribose 5-phosphate <=> AMP + 5-Phospho-alpha-D-ribose 1-diphosphate (R01049, EC 2.7.6.1). Catalysed by ribose-phosphate pyrophosphokinase: prsA (MM59RIKEN_16820).
1-(5'-Phosphoribosyl)-5-amino-4-imidazolecarboxamide <=> 5-Amino-4-imidazolecarboxyamide. 1-(5'-Phosphoribosyl)-5-amino-4-imidazolecarboxamide + Diphosphate <=> 5-Amino-4-imidazolecarboxyamide + 5-Phospho-alpha-D-ribose 1-diphosphate (R04378, EC 2.4.2.7). Catalysed by adenine phosphoribosyltransferase: MM59RIKEN_24400.
Adenine => Hypoxanthine. Adenine + H2O <=> Hypoxanthine + Ammonia (R01244, EC 3.5.4.2). Catalysed by adenine deaminase: ade (MM59RIKEN_28100).
Hypoxanthine => IMP. IMP + Diphosphate <=> Hypoxanthine + 5-Phospho-alpha-D-ribose 1-diphosphate (R01132, EC 2.4.2.8). Catalysed by hypoxanthine phosphoribosyltransferase: hpt (MM59RIKEN_15390).
Adenine <=> Deoxyadenosine. Deoxyadenosine + Orthophosphate <=> Adenine + 2-Deoxy-D-ribose 1-phosphate (R02557, EC 2.4.2.1). Catalysed by purine-nucleoside phosphorylase: pnp_2; purine-nucleoside phosphorylase: deoD.
dAMP <=> dADP. ATP + dAMP <=> ADP + dADP (R01547, EC 2.7.4.3). Catalysed by adenylate kinase: MM59RIKEN_09560.
dAMP <=> Deoxyadenosine. dAMP + H2O <=> Deoxyadenosine + Orthophosphate (R02088, EC 3.1.3.89). Catalysed by 5'-deoxynucleotidase: MM59RIKEN_08430.
Deoxyinosine <=> Hypoxanthine. Deoxyinosine + Orthophosphate <=> Hypoxanthine + 2-Deoxy-D-ribose 1-phosphate (R02748, EC 2.4.2.1). Catalysed by purine-nucleoside phosphorylase: pnp_2; purine-nucleoside phosphorylase: deoD.
AMP <=> Adenine. AMP + Diphosphate <=> Adenine + 5-Phospho-alpha-D-ribose 1-diphosphate (R00190, EC 2.4.2.7). Catalysed by adenine phosphoribosyltransferase: MM59RIKEN_24400.
Adenosine <=> Adenine. Adenosine + Orthophosphate <=> Adenine + alpha-D-Ribose 1-phosphate (R01561, EC 2.4.2.1). Catalysed by purine-nucleoside phosphorylase: pnp_2; purine-nucleoside phosphorylase: deoD; purine-nucleoside/S-methyl-5'-thioadenosine phosphorylase / adenosine deaminase: MM59RIKEN_09310.
Xanthine => Xanthosine 5'-phosphate. Xanthosine 5'-phosphate + Diphosphate <=> Xanthine + 5-Phospho-alpha-D-ribose 1-diphosphate (R02142, EC 2.4.2.22, 2.4.2.8). Catalysed by hypoxanthine phosphoribosyltransferase: hpt; xanthine phosphoribosyltransferase: xpt (MM59RIKEN_13400).
Xanthosine <=> Xanthine. Xanthosine + Orthophosphate <=> Xanthine + alpha-D-Ribose 1-phosphate (R02297, EC 2.4.2.1). Catalysed by purine-nucleoside phosphorylase: pnp_2; purine-nucleoside phosphorylase: deoD.
(S)-Allantoin <=> (R)(-)-Allantoin (R03925, EC 5.1.99.3). Catalysed by allantoin racemase: MM59RIKEN_22380.
Allantoate => (S)-Ureidoglycine. Allantoate + H2O <=> (S)-Ureidoglycine + Ammonia + CO2 (R02423, EC 3.5.3.9). Catalysed by allantoate deiminase: MM59RIKEN_22410.
(S)-Ureidoglycine => (S)-Ureidoglycolate. (S)-Ureidoglycine + H2O <=> (S)-Ureidoglycolate + Ammonia (R05554, EC 3.5.3.26). Catalysed by (S)-ureidoglycine aminohydrolase: MM59RIKEN_22400.
Carbamoyl phosphate => HCO3- + Ammonia. ATP + Ammonia + HCO3- <=> ADP + Carbamoyl phosphate + H2O (R00150, EC 2.7.2.2). Catalysed by carbamate kinase: MM59RIKEN_21840, arcC-4 (MM59RIKEN_24990), MM59RIKEN_30070.
ATP => AMP. ATP + H2O <=> AMP + Diphosphate (R00087, EC 3.6.1.9). Catalysed by nucleoside triphosphate diphosphatase: MM59RIKEN_17530.
ATP => dATP. ATP + Formate <=> dATP + CO2 + H2O (R11634, EC 1.1.98.6). Catalysed by ribonucleoside-triphosphate reductase (formate): nrdD (MM59RIKEN_01940).
Guanine => GMP. GMP + Diphosphate <=> Guanine + 5-Phospho-alpha-D-ribose 1-diphosphate (R01229, EC 2.4.2.22, 2.4.2.8). Catalysed by hypoxanthine phosphoribosyltransferase: hpt; xanthine phosphoribosyltransferase: xpt.
dGTP => dGMP. dGTP + H2O <=> dGMP + Diphosphate (R01855, EC 3.6.1.-). Catalysed by XTP/dITP diphosphohydrolase: MM59RIKEN_01640.
dGMP <=> Deoxyguanosine. dGMP + H2O <=> Deoxyguanosine + Orthophosphate (R01968, EC 3.1.3.89). Catalysed by 5'-deoxynucleotidase: MM59RIKEN_08430.
dGMP <=> dGDP. ATP + dGMP <=> ADP + dGDP (R02090, EC 2.7.4.8). Catalysed by guanylate kinase: gmk.
N6-Succino-2-amino-2'-deoxyadenylate => dZMP. N6-Succino-2-amino-2'-deoxyadenylate <=> dZMP + Fumarate (R12851, EC 4.3.2.2). Catalysed by adenylosuccinate lyase: MM59RIKEN_19100.
dZMP => dZDP. dZMP + ATP <=> dZDP + ADP (R12852, EC 2.7.4.8). Catalysed by guanylate kinase: gmk.
Deoxyguanosine <=> Guanine. Deoxyguanosine + Orthophosphate <=> Guanine + 2-Deoxy-D-ribose 1-phosphate (R01969, EC 2.4.2.1). Catalysed by purine-nucleoside phosphorylase: pnp_2; purine-nucleoside phosphorylase: deoD.
GTP => GMP. GTP + H2O <=> GMP + Diphosphate (R00426, EC 3.6.1.9). Catalysed by nucleoside triphosphate diphosphatase: MM59RIKEN_17530.
GTP => Guanosine 3'-diphosphate 5'-triphosphate. ATP + GTP <=> AMP + Guanosine 3'-diphosphate 5'-triphosphate (R00429, EC 2.7.6.5). Catalysed by GTP diphosphokinase / guanosine-3',5'-bis(diphosphate) 3'-diphosphatase: relA (MM59RIKEN_17430).
Guanosine 3'-diphosphate 5'-triphosphate <=> Guanosine 3',5'-bis(diphosphate). Guanosine 3'-diphosphate 5'-triphosphate + H2O <=> Guanosine 3',5'-bis(diphosphate) + Orthophosphate (R03409, EC 3.6.1.11, 3.6.1.40). Catalysed by exopolyphosphatase / guanosine-5'-triphosphate,3'-diphosphate pyrophosphatase: MM59RIKEN_22030.
Guanosine 3',5'-bis(diphosphate) <=> GDP. Guanosine 3',5'-bis(diphosphate) + H2O <=> GDP + Diphosphate (R00336, EC 3.1.7.2). Catalysed by GTP diphosphokinase / guanosine-3',5'-bis(diphosphate) 3'-diphosphatase: relA.
GTP => dGTP. GTP + Formate <=> dGTP + CO2 + H2O (R11633, EC 1.1.98.6). Catalysed by ribonucleoside-triphosphate reductase (formate): nrdD.
ITP => IMP. ITP + H2O <=> IMP + Diphosphate (R00720, EC 3.6.1.66). Catalysed by XTP/dITP diphosphohydrolase: MM59RIKEN_01640; nucleoside triphosphate diphosphatase: MM59RIKEN_17530.
ADP-ribose => D-Ribose 5-phosphate. ADP-ribose + H2O <=> AMP + D-Ribose 5-phosphate (R01054, EC 3.6.1.13, 3.6.1.-). Catalysed by ADP-ribose diphosphatase: MM59RIKEN_02570.
alpha-D-Ribose 1-phosphate <=> D-Ribose 5-phosphate (R01057, EC 5.4.2.2). Catalysed by phosphoglucomutase: pgm2 (MM59RIKEN_02660).
XTP => Xanthosine 5'-phosphate. XTP + H2O <=> Xanthosine 5'-phosphate + Diphosphate (R02720, EC 3.6.1.66). Catalysed by XTP/dITP diphosphohydrolase: MM59RIKEN_01640.
dITP => 2'-Deoxyinosine 5'-phosphate. dITP + H2O <=> 2'-Deoxyinosine 5'-phosphate + Diphosphate (R03531, EC 3.6.1.66). Catalysed by XTP/dITP diphosphohydrolase: MM59RIKEN_01640.
2',3'-Cyclic AMP => 3'-AMP. 2',3'-Cyclic AMP + H2O <=> 3'-AMP (R03537, EC 3.1.4.16). Catalysed by 2',3'-cyclic-nucleotide 2'-phosphodiesterase: ymdB (MM59RIKEN_08250).
2',3'-Cyclic GMP => Guanosine 3'-phosphate. 2',3'-Cyclic GMP + H2O <=> Guanosine 3'-phosphate (R05135, EC 3.1.4.16). Catalysed by 2',3'-cyclic-nucleotide 2'-phosphodiesterase: ymdB.

[Modules complete in this genome]
PRPP biosynthesis, ribose-5P => PRPP (M00005)
